Organism: Oryza sativa Japonica Group
Source: MapMan bin assignment (MapMan store resource 541)

Genes assigned to this bin (2):
- LOC4327470 (transcription initiation factor TFIID subunit 12b)
- LOC4325055 (transcription initiation factor TFIID subunit 12)

MapMan bin: RNA biosynthesis > RNA polymerase II-dependent transcription > transcription co-activation > TAF module shared with SAGA/TFIId complexes > component TAF12
Identifier: 15.3.4.1.5
Parent bin: RNA biosynthesis > RNA polymerase II-dependent transcription > transcription co-activation > TAF module shared with SAGA/TFIId complexes
